Pyridoxine 5'-phosphate biosynthesis in Colwellia chukchiensis

Class: Cofactor biosynthesis. Proteins placed by automatic annotation (unreviewed entries).

Sub-pathway: pyridoxine 5'-phosphate from D-erythrose 4-phosphate
Step 2 of 5: 4-phosphoerythronate dehydrogenase (EC 1.1.1.290). Genes: pdxB (SAMN05216262_101289, A0A1H7GV44)
  4-phospho-D-erythronate + NAD(+) = (R)-3-hydroxy-2-oxo-4-phosphooxybutanoate + NADH + H(+) [RHEA:18829]
Step 3 of 5: phosphoserine transaminase (EC 2.6.1.52). Genes: serC (SAMN05216262_10610, A0A1H7MHZ7)
  O-phospho-L-serine + 2-oxoglutarate = 3-phosphooxypyruvate + L-glutamate [RHEA:14329]
  4-(phosphooxy)-L-threonine + 2-oxoglutarate = (R)-3-hydroxy-2-oxo-4-phosphooxybutanoate + L-glutamate [RHEA:16573]
Step 4 of 5: 4-hydroxythreonine-4-phosphate dehydrogenase (EC 1.1.1.262). Genes: pdxA (SAMN05216262_102293, A0A1H7JPN9)
  4-(phosphooxy)-L-threonine + NAD(+) = 3-amino-2-oxopropyl phosphate + CO2 + NADH [RHEA:32275]
Step 5 of 5: pyridoxine 5'-phosphate synthase (EC 2.6.99.2). Genes: pdxJ (SAMN05216262_102202, A0A1H7JD28)
  3-amino-2-oxopropyl phosphate + 1-deoxy-D-xylulose 5-phosphate = pyridoxine 5'-phosphate + phosphate + 2 H2O + H(+) [RHEA:15265]
